Galactose metabolism in Gracilimonas mengyeensis

Class: Carbohydrate metabolism. Proteins placed by automatic annotation (unreviewed entries).

Member: galactokinase (EC 2.7.1.6). Genes: galK (SAMN06265219_10338, A0A521BS72)
  alpha-D-galactose + ATP = alpha-D-galactose 1-phosphate + ADP + H(+) [RHEA:13553]
Member: UDP-glucose--hexose-1-phosphate uridylyltransferase (EC 2.7.7.12). Genes: SAMN06265219_10337 (A0A521BSC3)
  alpha-D-galactose 1-phosphate + UDP-alpha-D-glucose = alpha-D-glucose 1-phosphate + UDP-alpha-D-galactose [RHEA:13989]
Member: UDP-glucose 4-epimerase (EC 5.1.3.2). Genes: SAMN06265219_101104 (A0A521AFY8)
  UDP-alpha-D-glucose = UDP-alpha-D-galactose [RHEA:22168]
